Organism: Mus musculus (translated from human by orthology)

Regulation collected from pathway and interaction resources:
- [this gene product] acts on [this gene product] [CellChatDB; PMID 32694982, 35253643]
- Pcdha2 activates [this gene product] [SIGNOR; PMID 16697637]
- Pcdha9 (Protocadherin alpha-9) activates [this gene product] [SIGNOR; PMID 16697637]
- Ar (Androgen receptor) regulates transcription of [this gene product] [HTRIdb; PMID 20610535]

Target: Pcdhga5
Identifier: Q91XY3